# Solute transport > channels > chloride anion channel (VCCN)

Organism: Beta vulgaris
Source: MapMan bin assignment (PLAZA 5.0)

Genes assigned to this bin (1):
- EL10Ac1g00428

Identifier: 24.3.8
Parent bin: Solute transport > channels
